Myo-inositol biosynthesis in Mytilinidion resinicola

Class: Polyol metabolism. Proteins placed by automatic annotation (unreviewed entries).

Sub-pathway: myo-inositol from D-glucose 6-phosphate
Step 1 of 2: inositol-3-phosphate synthase (EC 5.5.1.4). Genes: BDZ99DRAFT_463891 (A0A6A6YJM9)
  D-glucose 6-phosphate = 1D-myo-inositol 3-phosphate [RHEA:10716]
Step 2 of 2: inositol-phosphate phosphatase (EC 3.1.3.25). Genes: BDZ99DRAFT_426706 (A0A6A6Y5P1), BDZ99DRAFT_489361 (A0A6A6YGQ1), BDZ99DRAFT_459603 (A0A6A6YYL0)
  a myo-inositol phosphate + H2O = myo-inositol + phosphate [RHEA:24056]
